# Cell wall organisation > hemicellulose > mixed-linked glucan

Organism: Eragrostis curvula
Source: MapMan bin assignment (PLAZA 5.0)

Cell wall organisation > hemicellulose > mixed-linked glucan > D-glucan synthase (CSLF) (10):
EJB05_11878, EJB05_11877, EJB05_11840, EJB05_11853, EJB05_11857, EJB05_11876, EJB05_11854, EJB05_11879, EJB05_11855, EJB05_09353

Cell wall organisation > hemicellulose > mixed-linked glucan > D-glucan synthase (CSLH) (4):
EJB05_19476, EJB05_37974, EJB05_01785, EJB05_37973

Identifier: 21.2.4
Parent bin: Cell wall organisation > hemicellulose
Child terms with annotated genes: Cell wall organisation > hemicellulose > mixed-linked glucan > D-glucan synthase (CSLF) (10); Cell wall organisation > hemicellulose > mixed-linked glucan > D-glucan synthase (CSLH) (4)
